Respiration in Paeniclostridium sordellii SSCC33589
Subsystem of AGORA2 Paeniclostridium sordellii SSCC33589, a genome-scale metabolic model of Paeniclostridium sordellii SSCC33589, version 2.01. It holds 6 reactions and 9 genes.
Reactions are grouped by the subsystem they have in other AGORA2 strains.

reaction | equation | compartment | EC | gene rule | PMID
ATP synthase (four protons for one ATP) | ADP [cytoplasm] + 4 H+ [extracellular] + phosphate [cytoplasm] -> ATP [cytoplasm] + H2O [cytoplasm] + 3 H+ [cytoplasm] | several | 3.6.3.14 | Paeniclostridium_sordellii_SSCC33589__.RAST.CDS.3423 and unknown gene and Paeniclostridium_sordellii_SSCC33589__.RAST.CDS.3415 and unknown gene and Paeniclostridium_sordellii_SSCC33589__.RAST.CDS.3421 and unknown gene and Paeniclostridium_sordellii_SSCC33589__.RAST.CDS.3419 and Paeniclostridium_sordellii_SSCC33589__.RAST.CDS.3420 and Paeniclostridium_sordellii_SSCC33589__.RAST.CDS.3422 | -
cytochrome oxidase bd (ubiquinol-8: 2 protons) | 2 H+ [cytoplasm] + 0.5 O2 [cytoplasm] + Ubiquinol-8 [cytoplasm] -> H2O [cytoplasm] + 2 H+ [extracellular] + Ubiquinone-8 [cytoplasm] | several | 1.10.3.14 | unknown genes and Paeniclostridium_sordellii_SSCC33589__.RAST.CDS.1268 and unknown genes | -
hydrogen:ferredoxin oxidoreductase | Reduced ferredoxin -> Oxidized ferredoxin + Hydrogen | cytoplasm | 1.12.7.2 | - | -
NADH dehydrogenase (menaquinone-8 & 0 protons) | H+ + Menaquinone 8 + NADH -> Menaquinol 8 + NAD+ | cytoplasm | 1.6.5.3 | Paeniclostridium_sordellii_SSCC33589__.RAST.CDS.966 or Paeniclostridium_sordellii_SSCC33589__.RAST.CDS.1824 | -
NADH dehydrogenase (ubiquinone-8 ) | H+ + NADH + Ubiquinone-8 -> NAD+ + Ubiquinol-8 | cytoplasm | 1.6.5.3 | Paeniclostridium_sordellii_SSCC33589__.RAST.CDS.966 or Paeniclostridium_sordellii_SSCC33589__.RAST.CDS.1824 | -
NADH dehydrogenase (demethylmenaquinone-8 & 0 protons) | 2-Demethylmenaquinone 8 + H+ + NADH -> 2-Demethylmenaquinol 8 + NAD+ | cytoplasm | 1.6.5.3 | Paeniclostridium_sordellii_SSCC33589__.RAST.CDS.1824 or Paeniclostridium_sordellii_SSCC33589__.RAST.CDS.966 | -

Genes: Paeniclostridium_sordellii_SSCC33589__.RAST.CDS.3423, Paeniclostridium_sordellii_SSCC33589__.RAST.CDS.3415, Paeniclostridium_sordellii_SSCC33589__.RAST.CDS.3421, Paeniclostridium_sordellii_SSCC33589__.RAST.CDS.3419, Paeniclostridium_sordellii_SSCC33589__.RAST.CDS.3420, Paeniclostridium_sordellii_SSCC33589__.RAST.CDS.3422, Paeniclostridium_sordellii_SSCC33589__.RAST.CDS.1268, Paeniclostridium_sordellii_SSCC33589__.RAST.CDS.966, Paeniclostridium_sordellii_SSCC33589__.RAST.CDS.1824